MapMan bin: RNA processing > RNA modification > mRNA methylation > N6-methylated AMP degradation
Species: Musa acuminata
Database: MapMan bin assignment (PLAZA 5.0)
Identifier: 16.5.8.4
Parent bin: RNA processing > RNA modification > mRNA methylation
Child terms with annotated genes: RNA processing > RNA modification > mRNA methylation > N6-methylated AMP degradation > N6-methylated-AMP deaminase (MAPDA/ADAL) (1)

RNA processing > RNA modification > mRNA methylation > N6-methylated AMP degradation > N6-methylated-AMP deaminase (MAPDA/ADAL) (1):
Ma10_g00790
